Organism: Triticum aestivum
Source: MapMan bin assignment (PLAZA 5.0)

Genes assigned to this bin (3):
- LOC123180340 (nuclear envelope-associated protein 2)
- LOC123110807 (nuclear envelope-associated protein 2)
- LOC123190377 (nuclear envelope-associated protein 2)

MapMan bin: Cytoskeleton organisation > nuclear dynamics > nuclear shape determination > regulatory factor (NEAP)
Identifier: 20.4.3.3
Parent bin: Cytoskeleton organisation > nuclear dynamics > nuclear shape determination
